Vancomycin resistance - Pandoraea norimbergensis
KEGG pathway pnr01502
Organism: Pandoraea norimbergensis (Prokaryotes > Bacteria > Betaproteobacteria > Pandoraea)
Derived from the reference map by orthology, which does not show that the pathway is active here.
Class: Human Diseases > Drug resistance: antimicrobial

Vancomycin (VCM) is a glycopeptide antibiotic agent that inhibits the synthesis of peptidolgycan in the production of bacterial cell walls. It is active in most Gram-positive bacteria and acts by binding to the D-Ala-D-Ala C-terminus of pentapeptide, thus blocking the addition of subunits to the peptidoglycan backbone. The resistance to VCM was first described among enterococci in the late 1980s in Europe. Subsequently, vancomycin-resistant enteococci (VRE) have been observed in many countries. The genes encoding resistance are carried on plasmids that can tranfer themselves from cell to cell and on tranponsons that can jump from plamids to the chromosome. Up to now, at least six resistance operon types are characterized, namely VanA, VanB, VanC, VanD, VanE and VanG. The VanA and VanB operons are detected on plasmids or in the chromosome, whereas the rest are found in the chromosome. In addition, Streptomyces, which is non-pathogenic, non-glycopeptide-producing actinomycete, also shows high-level resistance to VCM. In Streptomyces, novel genes (vanK and vanJ) are characterized with no counterparts found in the resistance clusters of pathogenic bacteria. The expression of vancomycin resistance pathway is induced by the VanS-VanR two component system, and D-Ala-D-Lac or D-Ala-D-Ser dipsipeptides are formed in place of D-Ala-D-Ala dipeptide. Thus, VCM cannot bind to pentadepsipeptide[D-Lac] or pentadepsipeptide[D-Ser]. The D-Ala-D-Lac variation shows high levels of resistance to VCM, especially in VanA type, wheras the D-Ala-D-Ser variation shows low levels of resistance. The modified pepidoglycan can interact with cross-linking enzymes (PBPs), thus cell wall is successfully formed.

[Genes]
* AT302_05245: D-alanine--D-alanine ligase [K01921; EC 6.3.2.4]
* AT302_22405: alanine racemase [K01775; EC 5.1.1.1]
* AT302_05275: UDP-N-acetylmuramoyl-tripeptide--D-alanyl-D-alanine ligase [K01929; EC 6.3.2.10]
* AT302_05270: phospho-N-acetylmuramoyl-pentapeptide-transferase [K01000; EC 2.7.8.13]
* AT302_05255: undecaprenyldiphospho-muramoylpentapeptide beta-N-acetylglucosaminyltransferase [K02563; EC 2.4.1.227]
